One subsystem of Sporosarcina_sp__MAG_01__testmultiplegenomes_RAST_fbamodel_SEED_model (TheMEMOLab/SalmonMicrobialGenomeAtlas_SMGA), a genome-scale metabolic model of Sporosarcina sp.: 10 reactions and 7 genes.
The model file names no subsystems; reactions are grouped by the subsystem or pathway that their identifiers have in BiGG, VMH, KEGG or MetaCyc, so a group may be only a fragment of its pathway.

1. 1-Deoxy-D-xylulose-5-phosphate isomeroreductase, EC 1.1.1.267
   NADP + 2-C-methyl-D-erythritol4-phosphate <-> NADPH + H+ + 1-deoxy-D-xylulose5-phosphate  (cytosol_0)
   Genes: Sporosarcina_sp._MAG_01__testmultiplegenomes.RAST.CDS.1348

2. CTP: 2-C-Methyl-D-erythritol 4-phosphate cytidylyltransferase, EC 2.7.7.60
   CTP + 2-C-methyl-D-erythritol4-phosphate -> PPi + 4--cytidine5-diphospho-2-C-methyl-D-erythritol  (cytosol_0)
   Genes: Sporosarcina_sp._MAG_01__testmultiplegenomes.RAST.CDS.2638

3. ATP 4 Cytidine 5 diphospho 2 C methyl D erythritol 2 phosphotransferase, EC 2.7.1.148
   ATP + 4--cytidine5-diphospho-2-C-methyl-D-erythritol -> ADP + H+ + 2-phospho-4--cytidine5-diphospho-2-C-methyl-D-erythritol  (cytosol_0)
   Genes: Sporosarcina_sp._MAG_01__testmultiplegenomes.RAST.CDS.2080 or Sporosarcina_sp._MAG_01__testmultiplegenomes.RAST.CDS.1395

4. 2 Phospho 4 cytidine 5 diphospho 2 C methyl D erythritol CMP lyase cyclizing, EC 4.6.1.12
   2-phospho-4--cytidine5-diphospho-2-C-methyl-D-erythritol <-> CMP + 2-C-methyl-D-erythritol2-4-cyclodiphosphate  (cytosol_0)
   Genes: Sporosarcina_sp._MAG_01__testmultiplegenomes.RAST.CDS.2639

5. isopentenyl diphosphate NAD plus oxidoreductase, EC 1.17.1.2
   1-Hydroxy-2-methyl-2-butenyl 4-diphosphate + NADH + H+ -> H2O + NAD + Isopentenyldiphosphate  (cytosol_0)
   Genes: unknown gene

6. Geranyl-diphosphate:isopentenyl-diphosphate geranyltrans-transferase, EC 2.5.1.10
   Isopentenyldiphosphate + Geranyldiphosphate -> PPi + H+ + Farnesyldiphosphate  (cytosol_0)
   Genes: Sporosarcina_sp._MAG_01__testmultiplegenomes.RAST.CDS.1128

7. (2E,6E)-farnesyl-diphosphate:isopentenyl-diphosphate farnesyltranstransferase (adding 4 isopentenyl units), EC 2.5.1.30
   4 Isopentenyldiphosphate + Farnesyldiphosphate -> 4 PPi + 4 H+ + all-trans-Heptaprenyl diphosphate  (cytosol_0)
   Genes: Sporosarcina_sp._MAG_01__testmultiplegenomes.RAST.CDS.1788

8. Dimethylallyl-diphosphate:isopentenyl-diphosphate, EC 2.5.1.1
   DMAPP + Isopentenyldiphosphate -> H+ + Geranyldiphosphate + PPi  (cytosol_0)
   Genes: unknown gene

9. 2E 6E farnesyl diphosphate isopentenyl diphosphate cistransferase adding 8 isopentenyl units, EC 2.5.1.31
   trans,trans,cis-Geranylgeranyl diphosphate + 7 Isopentenyldiphosphate -> Bactoprenyl diphosphate + 7 PPi + 7 H+  (cytosol_0)
   Genes: unknown gene

10. 1-hydroxy-2-methyl-2-(E)-butenyl 4-diphosphate reductase (dmpp), EC 1.17.1.2
   1-Hydroxy-2-methyl-2-butenyl 4-diphosphate + H+ + NADH -> NAD + H2O + DMAPP  (cytosol_0)
   Genes: unknown gene

Genes: Sporosarcina_sp._MAG_01__testmultiplegenomes.RAST.CDS.1348, Sporosarcina_sp._MAG_01__testmultiplegenomes.RAST.CDS.2639, Sporosarcina_sp._MAG_01__testmultiplegenomes.RAST.CDS.2080, Sporosarcina_sp._MAG_01__testmultiplegenomes.RAST.CDS.1395, Sporosarcina_sp._MAG_01__testmultiplegenomes.RAST.CDS.2638, Sporosarcina_sp._MAG_01__testmultiplegenomes.RAST.CDS.1128, Sporosarcina_sp._MAG_01__testmultiplegenomes.RAST.CDS.1788

Subsystem: Terpenoid backbone biosynthesis